Glycine biosynthesis in Legionella antarctica

Class: Amino-acid biosynthesis. Proteins placed by automatic annotation (unreviewed entries).

Sub-pathway: glycine from L-serine
Step 1 of 1: glycine hydroxymethyltransferase (EC 2.1.2.1). Genes: glyA (TUM19329_12220, A0A6F8T318)
  (6R)-5,10-methylene-5,6,7,8-tetrahydrofolate + glycine + H2O = (6S)-5,6,7,8-tetrahydrofolate + L-serine [RHEA:15481]
